Organism: Maribacter hydrothermalis. Proteins placed by automatic annotation (unreviewed entries).

Sub-pathway: 7,8-dihydroneopterin triphosphate from GTP
Step 1 of 1: GTP cyclohydrolase I (EC 3.5.4.16). Genes: folE (A9200_08490, A0A1B7Z1N4), folE (A9200_05570, A0A1B7Z9G4), folE (A9200_14670, A0A1B7ZCJ0)
  GTP + H2O = 7,8-dihydroneopterin 3'-triphosphate + formate + H(+) [RHEA:17473]

Pathway: 7,8-dihydroneopterin triphosphate biosynthesis (cofactor biosynthesis) in Maribacter hydrothermalis.
